EMBL GEMs Desulfurobacterium atlanticum DSM 15668: Transport
Organism: Desulfurobacterium atlanticum DSM 15668
39 reactions and 23 genes.
The model file names no subsystems; reactions are grouped by the subsystem or pathway that their identifiers have in BiGG, VMH, KEGG or MetaCyc, so a group may be only a fragment of its pathway.

- H+ [extracellular space] + 2-Phosphoglycolate [extracellular space] <=> 2-Phosphoglycolate [cytosol] + H+ [cytosol]. 2 Phosphoglycolate transport inout via proton symport, no gene assigned.
- 3'-AMP [extracellular space] + H+ [extracellular space] <=> H+ [cytosol] + 3'-AMP [cytosol]. 3  AMP transport inout via proton symport, no gene assigned.
- 3'-cmp [extracellular space] + H+ [extracellular space] <=> H+ [cytosol] + 3'-cmp [cytosol]. 3  CMP transport in via proton symport, no gene assigned.
- 3'-GMP [extracellular space] + H+ [extracellular space] <=> H+ [cytosol] + 3'-GMP [cytosol]. Guanosine 3  phsophate transport inout via proton symport, no gene assigned.
- 3'-UMP [extracellular space] + H+ [extracellular space] <=> H+ [cytosol] + 3'-UMP [cytosol]. 3  UMP transport in via proton symport, no gene assigned.
- Putrescine [cytosol] + Agmatine [periplasm] <=> Agmatine [cytosol] + Putrescine [periplasm]. Agmatine/putrescine antiporter (periplasm), no gene assigned.
- L-Asparagine [extracellular space] + H+ [extracellular space] <=> L-Asparagine [cytosol] + H+ [cytosol]. L asparagine reversible transport via proton symport, no gene assigned.
- ATP [cytosol] + Calcium [cytosol] + H2O [cytosol] => ADP [cytosol] + H+ [cytosol] + Phosphate [cytosol] + Calcium [extracellular space]. Calcium efflux  via ABC system (EC 3.6.3, 3.6.3.8), encoded by WP_089323266.1.
- ATP [cytosol] + Cadmium [cytosol] + H2O [cytosol] => ADP [cytosol] + H+ [cytosol] + Phosphate [cytosol] + Cadmium [extracellular space]. Cadmium transport out via ABC system (EC 3.6.3.46), encoded by WP_089322263.1.
- Citrate [extracellular space] + H+ [extracellular space] + Nickel [extracellular space] => Citrate [cytosol] + H+ [cytosol] + Nickel [cytosol]. Citrate transport in via Ni complex, no gene assigned.
- Citrate [extracellular space] + Co2+ [extracellular space] + H+ [extracellular space] => Citrate [cytosol] + Co2+ [cytosol] + H+ [cytosol]. Citrate transport in via Co complex, no gene assigned.
- Citrate [extracellular space] + H+ [extracellular space] + Zinc [extracellular space] => Citrate [cytosol] + H+ [cytosol] + Zinc [cytosol]. Citrate transport in via Zn complex, no gene assigned.
- ATP [cytosol] + Cu2+ [cytosol] + H2O [cytosol] => ADP [cytosol] + H+ [cytosol] + Phosphate [cytosol] + Cu2+ [extracellular space]. Copper export via ATPase (EC 3.6.3.4), encoded by WP_089322263.1.
- Dodecanoate (n-C12:0) [periplasm] + H+ [periplasm] => Dodecanoate (n-C12:0) [cytosol] + H+ [cytosol]. Dodecanoate transport via proton symport, no gene assigned.
- Dihydroxyacetone [extracellular space] <=> Dihydroxyacetone [cytosol]. Dihydroxyacetone transport via facilitated diffusion, no gene assigned.
- 2 Phosphate [cytosol] + D-Fructose 6-phosphate [extracellular space] => D-Fructose 6-phosphate [cytosol] + 2 Phosphate [extracellular space]. Fructose 6 phosphate transport via phosphate antiport, no gene assigned.
- ATP [cytosol] + H2O [cytosol] + Fe2+ [extracellular space] => ADP [cytosol] + Fe2+ [cytosol] + H+ [cytosol] + Phosphate [cytosol]. Iron (II) transport via ABC system, encoded by WP_089322539.1 or WP_089322545.1.
- D-Galactose [extracellular space] + H+ [extracellular space] => D-Galactose [cytosol] + H+ [cytosol]. D galactose transport in via proton symport, no gene assigned.
- D-Glucuronate [extracellular space] + H+ [extracellular space] <=> D-Glucuronate [cytosol] + H+ [cytosol]. D-glucuronate transport via proton symport, reversible, no gene assigned.
- ATP [cytosol] + H2O [cytosol] + L-Glutamate [extracellular space] => ADP [cytosol] + L-Glutamate [cytosol] + H+ [cytosol] + Phosphate [cytosol]. L-glutamate transport via ABC system (EC 3.6.3.21), encoded by WP_089322382.1 and WP_089322710.1.
- Glycine betaine [extracellular space] + H+ [extracellular space] <=> Glycine betaine [cytosol] + H+ [cytosol]. Glycine betaine transport via proton symport, reversible, no gene assigned.
- ATP [cytosol] + H2O [cytosol] + Glycerol 3-phosphate [extracellular space] => ADP [cytosol] + Glycerol 3-phosphate [cytosol] + H+ [cytosol] + Phosphate [cytosol]. Sn-Glycerol 3-phosphate transport via ABC system (EC 3.6.3.20), encoded by WP_089322499.1 and WP_089322500.1 and WP_089322555.1.
- Carbonic acid [extracellular space] <=> Carbonic acid [cytosol]. H2CO3TP, no gene assigned.
- H+ [periplasm] + Hexadecanoate (n-C16:0) [periplasm] => H+ [cytosol] + Hexadecanoate (n-C16:0) [cytosol]. Hexadecanoate transport via proton symport, no gene assigned.
- H+ [extracellular space] + 4-Hydroxyphenylacetate [extracellular space] <=> H+ [cytosol] + 4-Hydroxyphenylacetate [cytosol]. Ydroxyphenylacetate transport in via proton symporter, no gene assigned.
- ATP [cytosol] + H2O [cytosol] + Myo-Inositol [extracellular space] => ADP [cytosol] + H+ [cytosol] + Myo-Inositol [cytosol] + Phosphate [cytosol]. Inositol transport in via ABC transport, encoded by WP_089322587.1 and WP_089322588.1 and WP_089322589.1 and WP_089322749.1.
- H+ [extracellular space] + Myo-Inositol [extracellular space] <=> H+ [cytosol] + Myo-Inositol [cytosol]. Inositol transport in via proton symport, no gene assigned.
- L-Lysine [cytosol] + H+ [extracellular space] => H+ [cytosol] + L-Lysine [extracellular space]. L lysine transport out via proton antiport reversible, encoded by WP_089322727.1.
- H+ [extracellular space] + D-Mannose 1-phosphate [extracellular space] <=> H+ [cytosol] + D-Mannose 1-phosphate [cytosol]. MAN1P transport inout via proton symport, no gene assigned.
- Magnesium [extracellular space] => Magnesium [cytosol]. Magnesium transport in/out via permease (no H+), encoded by WP_089323461.1.
- H+ [extracellular space] + Mn2+ [extracellular space] => H+ [cytosol] + Mn2+ [cytosol]. Manganese transport in via proton symport, encoded by WP_089323458.1.
- ATP [cytosol] + H2O [cytosol] + Molybdate [extracellular space] => ADP [cytosol] + H+ [cytosol] + Molybdate [cytosol] + Phosphate [cytosol]. Molybdate transport via ABC system (EC 3.6.3.29), encoded by WP_089322841.1 and WP_089322842.1 and WP_089322843.1.
- H+ [periplasm] + Octadecanoate (n-C18:0) [periplasm] => H+ [cytosol] + Octadecanoate (n-C18:0) [cytosol]. Octadecanoate transport via proton symport, no gene assigned.
- H+ [periplasm] + Octadecenoate (n-C18:1) [periplasm] => H+ [cytosol] + Octadecenoate (n-C18:1) [cytosol]. Octadecenoate transport via proton symport, no gene assigned.
- H+ [extracellular space] + Phenylacetic acid [extracellular space] <=> H+ [cytosol] + Phenylacetic acid [cytosol]. PACt2r, no gene assigned.
- ATP [cytosol] + H2O [cytosol] + Phosphate [extracellular space] => ADP [cytosol] + H+ [cytosol] + 2 Phosphate [cytosol]. Phosphate transport via ABC system (EC 3.6.3.27), encoded by WP_089322898.1 or (WP_089322433.1 and WP_089322849.1 and WP_089322850.1 and WP_089322898.1).
- Sulfur [extracellular space] <=> Sulfur [cytosol]. Sulfur diffusion, spontaneous (no gene).
- ATP [cytosol] + H2O [cytosol] + Sulfate [extracellular space] => ADP [cytosol] + H+ [cytosol] + Phosphate [cytosol] + Sulfate [cytosol]. Sulfate transport via ABC system (EC 3.6.3.25), no gene assigned.
- H+ [periplasm] + Tetradecanoate (n-C14:0) [periplasm] => H+ [cytosol] + Tetradecanoate (n-C14:0) [cytosol]. Tetradecanoate transport via proton symport, no gene assigned.